L-phenylalanine biosynthesis in Caldanaerobius fijiensis DSM 17918

Class: Amino-acid biosynthesis. Proteins placed by automatic annotation (unreviewed entries).

Sub-pathway: phenylpyruvate from prephenate
Step 1 of 1: prephenate dehydratase (EC 4.2.1.51). Genes: pheA (SAMN02746089_00243, A0A1M4T8Z1)
  prephenate + H(+) = 3-phenylpyruvate + CO2 + H2O [RHEA:21648]
